Organism: Ruegeria atlantica. Proteins placed by automatic annotation (unreviewed entries).

Other members. Genes: uao (RUM4293_02052, A0A0P1E442)

Pathway: urate degradation (purine metabolism) in Ruegeria atlantica.
